Isoleucine, leucine, valine biosynthesis in Tistrella mobilis KA081020-065

Genome GCF_000264455.2 (Alphaproteobacteria); 10 of 11 orthologous groups present.

- IlvA, Threonine deaminase (COG1171; EC 4.3.1.19): TMO_RS08100 (WP_014745129.1, 418 aa), TMO_RS09465 (WP_014745400.1, 329 aa), TMO_RS11715 (WP_014745844.1, 419 aa), TMO_RS12310 (WP_014745959.1, 403 aa), TMO_RS25455 (WP_014747932.1, 326 aa)
- IlvB, Acetolactate synthase large subunit (COG0028; EC 2.2.1.6): TMO_RS02850 (WP_014744078.1, 590 aa), TMO_RS03070 (WP_014744122.1, 574 aa), TMO_RS10145 (WP_014745531.1, 564 aa), TMO_RS21120 (WP_014752822.1, 583 aa), TMO_RS21570 (WP_014752917.1, 593 aa), TMO_RS22290 (WP_014753061.1, 548 aa), TMO_RS25355 (WP_014747913.1, 585 aa), TMO_RS28835 (WP_014748608.1, 583 aa)
- IlvH, Acetolactate synthase small subunit (COG0440; EC 2.2.1.6): TMO_RS28840 (WP_014748609.1, 178 aa)
- IlvC, Ketol-acid reductoisomerase (COG0059; EC 1.1.1.86): TMO_RS28845 (WP_041608293.1, 338 aa)
- IlvD, Dihydroxyacid dehydratase (COG0129; EC 4.2.1.9): TMO_RS07565 (WP_014745021.1, 557 aa), TMO_RS15475 (WP_014746585.1, 576 aa), TMO_RS19155 (WP_014747334.1, 580 aa), TMO_RS21540 (WP_014752911.1, 613 aa)
- LeuA, Isopropylmalate synthase (COG0119; EC 2.3.3.13): TMO_RS03840 (WP_081598986.1, 540 aa), TMO_RS05125 (WP_014744535.1, 445 aa), TMO_RS11545 (WP_014745809.1, 545 aa), TMO_RS12955 (WP_041604960.1, 303 aa), TMO_RS15965 (WP_014746684.1, 328 aa), TMO_RS16135 (WP_014746717.1, 315 aa), TMO_RS19310 (WP_014747365.1, 314 aa), TMO_RS21420 (WP_014752884.1, 352 aa), TMO_RS23650 (WP_081599062.1, 516 aa), TMO_RS27040 (WP_014748248.1, 470 aa), TMO_RS28895 (WP_014743532.1, 401 aa)
- LeuC, 3-isopropylmalate dehydratase large subunit (COG0065; EC 4.2.1.33): TMO_RS08280 (WP_267020135.1, 335 aa), TMO_RS14370 (WP_014746366.1, 425 aa), TMO_RS16400 (WP_041605052.1, 467 aa), TMO_RS23480 (WP_014753307.1, 464 aa), TMO_RS25580 (WP_014747957.1, 473 aa)
- LeuD, 3-isopropylmalate dehydratase small subunit (COG0066; EC 4.2.1.33): TMO_RS08275 (WP_014745164.1, 176 aa), TMO_RS14375 (WP_014746367.1, 176 aa), TMO_RS16405 (WP_014746768.1, 205 aa), TMO_RS23475 (WP_014753306.1, 217 aa), TMO_RS25585 (WP_014747958.1, 211 aa)
- IlvE, Branched-chain amino acid aminotransferase (COG0115; EC 2.6.1.42): TMO_RS15975 (WP_014746686.1, 317 aa), TMO_RS16100 (WP_014746710.1, 289 aa), TMO_RS24495 (WP_014747738.1, 302 aa), TMO_RS26990 (WP_014748238.1, 316 aa)
- AspB, Alanine aminotransferase (COG0436; EC 2.6.1.2): TMO_RS09775 (WP_014745460.1, 408 aa), TMO_RS10030 (WP_014745507.1, 395 aa), TMO_RS15820 (WP_014746655.1, 403 aa), TMO_RS16005 (WP_051045529.1, 402 aa), TMO_RS21685 (WP_014752940.1, 377 aa), TMO_RS22340 (WP_014753072.1, 416 aa), TMO_RS22505 (WP_014753109.1, 400 aa), TMO_RS24420 (WP_014747723.1, 400 aa), TMO_RS27330 (WP_014748304.1, 389 aa)
Not found in this genome: TyrB (COG1448)
